# Biosynthesis of unsaturated fatty acids - Hafnia alvei
KEGG pathway hav01040
Organism: Hafnia alvei (Prokaryotes > Bacteria > Enterobacteria > Hafnia)
Projected from a reference pathway through KEGG orthologs, so not all of it need apply to this organism.
Only part of this genome's gene assignments is listed here.
Class: Metabolism > Lipid metabolism

Reactions:
* Palmitoyl-CoA => Hexadecanoic acid. Palmitoyl-CoA + H2O <=> CoA + Hexadecanoic acid (R01274, EC 3.1.2.-). Catalysed by acyl-CoA thioesterase: AT03_12165.
